DTDP-L-rhamnose biosynthesis in Geobacter sulfurreducens PCA

Class: Carbohydrate biosynthesis. Proteins placed by automatic annotation (unreviewed entries).

Member: dTDP-4-dehydrorhamnose reductase (EC 1.1.1.133). Genes: rmlD (GSU2365, Q74AI9), GSU2247 (Q74AV3)
  dTDP-beta-L-rhamnose + NADP(+) = dTDP-4-dehydro-beta-L-rhamnose + NADPH + H(+) [RHEA:21796]
